L-valine biosynthesis in Candidatus Pantoea floridensis

Class: Amino-acid biosynthesis. Proteins placed by automatic annotation (unreviewed entries).

Sub-pathway: L-valine from pyruvate
Step 1 of 4: acetolactate synthase (EC 2.2.1.6). Genes: SAMN06273570_1117 (A0A286BRL8), SAMN06273570_1118 (A0A286BRM0), SAMN06273570_2019 (A0A286BU34)
  2 pyruvate + H(+) = (2S)-2-acetolactate + CO2 [RHEA:25249]
Step 2 of 4: ketol-acid reductoisomerase (NADP(+)) (EC 1.1.1.86); ketol-acid reductoisomerase [NAD(P)(+)] (EC 1.1.1.383). Genes: ilvC (SAMN06273570_2025, A0A286BU27)
  (2R)-2,3-dihydroxy-3-methylbutanoate + NADP(+) = (2S)-2-acetolactate + NADPH + H(+) [RHEA:22068]
  (2R,3R)-2,3-dihydroxy-3-methylpentanoate + NADP(+) = (S)-2-ethyl-2-hydroxy-3-oxobutanoate + NADPH + H(+) [RHEA:13493]
Step 3 of 4: dihydroxy-acid dehydratase (EC 4.2.1.9). Genes: ilvD (SAMN06273570_2022, A0A286BU24)
  (2R)-2,3-dihydroxy-3-methylbutanoate = 3-methyl-2-oxobutanoate + H2O [RHEA:24809]
  (2R,3R)-2,3-dihydroxy-3-methylpentanoate = (S)-3-methyl-2-oxopentanoate + H2O [RHEA:27694]
Step 4 of 4: branched-chain-amino-acid transaminase (EC 2.6.1.42). Genes: ilvE (SAMN06273570_2021, A0A286BU18)
  L-isoleucine + 2-oxoglutarate = (S)-3-methyl-2-oxopentanoate + L-glutamate [RHEA:24801]
  L-leucine + 2-oxoglutarate = 4-methyl-2-oxopentanoate + L-glutamate [RHEA:18321]
  L-valine + 2-oxoglutarate = 3-methyl-2-oxobutanoate + L-glutamate [RHEA:24813]
